(S)-3-hydroxy-3-methylglutaryl-CoA degradation in Marinobacter psychrophilus

Class: Metabolic intermediate metabolism. Proteins placed by automatic annotation (unreviewed entries).

Sub-pathway: acetoacetate from (S)-3-hydroxy-3-methylglutaryl-CoA
Step 1 of 1: hydroxymethylglutaryl-CoA lyase (EC 4.1.3.4). Genes: ABA45_12160 (A0A0H4IDJ0)
  (3S)-3-hydroxy-3-methylglutaryl-CoA = acetoacetate + acetyl-CoA [RHEA:24404]
